# Alanine, aspartate and glutamate metabolism - Candidatus Blochmanniella pennsylvanica
KEGG pathway bpn00250
Organism: Candidatus Blochmanniella pennsylvanica (Prokaryotes > Bacteria > Enterobacteria > Blochmanniella)
Derived from the reference map by orthology, which does not show that the pathway is active here.
Class: Metabolism > Amino acid metabolism

## Reactions
- L-Glutamate => L-Glutamine. ATP + L-Glutamate + Ammonia <=> ADP + Orthophosphate + L-Glutamine (R00253, EC 6.3.1.2). Catalysed by glutamine synthetase: glnA (BPEN_643).
- L-Glutamine => Ammonia + L-Glutamate. L-Glutamine + H2O <=> L-Glutamate + Ammonia (R00256, EC 6.3.5.5). Catalysed by carbamoyl-phosphate synthase large subunit: carB (BPEN_127); carbamoyl-phosphate synthase small subunit: carA (BPEN_126).
- L-Glutamine => Carbamoyl phosphate. 2 ATP + L-Glutamine + HCO3- + H2O <=> 2 ADP + Orthophosphate + L-Glutamate + Carbamoyl phosphate (R00575, EC 6.3.5.5). Catalysed by carbamoyl-phosphate synthase large subunit: carB; carbamoyl-phosphate synthase small subunit: carA.
- L-Aspartate <=> Oxaloacetate. L-Aspartate + 2-Oxoglutarate <=> Oxaloacetate + L-Glutamate (R00355, EC 2.6.1.1). Catalysed by aspartate aminotransferase: aspC (BPEN_434).
- L-Aspartate => N6-(1,2-Dicarboxyethyl)-AMP. GTP + IMP + L-Aspartate <=> GDP + Orthophosphate + N6-(1,2-Dicarboxyethyl)-AMP (R01135, EC 6.3.4.4). Catalysed by adenylosuccinate synthase: purA (BPEN_086).
- N6-(1,2-Dicarboxyethyl)-AMP => Fumarate. N6-(1,2-Dicarboxyethyl)-AMP <=> Fumarate + AMP (R01083, EC 4.3.2.2). Catalysed by adenylosuccinate lyase: purB (BPEN_405).
